(R)-pantothenate biosynthesis in Laccaria amethystina LaAM-08-1

Class: Cofactor biosynthesis. Proteins placed by automatic annotation (unreviewed entries).

Sub-pathway: (R)-pantoate from 3-methyl-2-oxobutanoate
Step 1 of 2: 3-methyl-2-oxobutanoate hydroxymethyltransferase (EC 2.1.2.11). Genes: K443DRAFT_674833 (A0A0C9YC72)
  (6R)-5,10-methylene-5,6,7,8-tetrahydrofolate + 3-methyl-2-oxobutanoate + H2O = 2-dehydropantoate + (6S)-5,6,7,8-tetrahydrofolate [RHEA:11824]

Sub-pathway: (R)-pantothenate from (R)-pantoate and beta-alanine
Step 1 of 1: pantoate--beta-alanine ligase (AMP-forming) (EC 6.3.2.1). Genes: K443DRAFT_6856 (A0A0C9WS03)
  (R)-pantoate + beta-alanine + ATP = (R)-pantothenate + AMP + diphosphate + H(+) [RHEA:10912]
